IgSF CAM signaling - Drosophila grimshawi
KEGG pathway dgr04517
Organism: Drosophila grimshawi (Eukaryotes > Animals > Insects > Diptera)
Projected from a reference pathway through KEGG orthologs, so not all of it need apply to this organism.

Interactions and regulation (reference wiring, genes placed by orthology):
* 6565826 [NRCAM] binds 6565826 [NRCAM].
* 6565826 [NRCAM] activates PlexA and 6559006 [ANK2]/6570284 [ANK2].
* 6559006 [ANK2]/6570284 [ANK2] binds kst/beta-Spec/alpha-Spec.
* Fak activates Src64B.
* Src64B activates Rho1/116805005 [RHOA]/6560052 [RHOA].
* NetA/6565425 [NTN1] binds unc-5.
* unc-5 activates csw.
* Src64B activates unc-5 by phosphorylation.
* Fak activates unc-5 by phosphorylation.
* Pak3/Pak activates Cdc42 and Rac1 group (Rac1, Rac2, RhoL, Mtl).
* sl activates D-myo-Inositol 1,4,5-trisphosphate.
* sli binds robo1.
* robo1 activates Abl.
* robo1 inhibits Akt.
* Abl inhibits arm by phosphorylation.
* Akt inhibits 6568581 [GSK3B] by phosphorylation.
* 6568581 [GSK3B] inhibits arm by phosphorylation.
* The complex of WASp + Pak3/Pak/mbt activates 6557270 [ACTB_G1] group (6557270 [ACTB_G1], 6560454 [ACTB_G1], 6560673 [ACTB_G1], 6563632 [ACTB_G1], 6564311 [ACTB_G1], 6566198 [ACTB_G1]).
* cora binds alpha-Spec.
* Pax inhibits Arf51F.
* Arf51F activates Rac1 group.
* sns binds sns and rst.
* rst activates pyd, dock and the complex of baz + par-6 + aPKC.
* dock indirectly activates WASp.
* WASp indirectly activates Arpc5 group (Arpc5, Arpc4, Arpc3A, Arpc3B, Arpc1, Arp3, Arp2, Arpc2).
* Arpc5 group activates 6557270 [ACTB_G1] group.
* pyd indirectly activates Magi.
* Magi activates 6557270 [ACTB_G1] group.
* sns activates pyd, dock and the complex of baz + par-6 + aPKC.
* rst binds sns and rst.
* Rho1 group (Rho1, Rac1, Rac2, RhoL, Mtl, 116805005 [RHOA], 6560052 [RHOA]) indirectly activates Fak and Pax.
* sl indirectly activates Calcium cation.
* cora indirectly activates 6557270 [ACTB_G1] group.

Genes:
* 6565826: neuroglian isoform X1 [K06756]
* 6559006: ankyrin-2 isoform X1 [K09255]
* 6570284: ankyrin-3 isoform X1 [K09255]
* alpha-Spec (6558075): spectrin alpha chain isoform X2 [K06114]
* kst (6556804): spectrin beta chain, non-erythrocytic 1 isoform X1 [K06115]
* beta-Spec (6569260): spectrin beta chain isoform X2 [K06115]
* 6557270: actin, larval muscle [K05692]
* 6560454: actin-5C [K05692]
* 6560673: actin-57B [K05692]
* 6563632: actin, indirect flight muscle [K05692]
* 6564311: actin-87E [K05692]
* 6566198: actin-5C [K05692]
* PlexA (6570298): plexin A3 isoform X1 [K06820]
* alphaTub67C (6557573): tubulin alpha-4 chain [K07374]
* alphaTub84B (6563921): tubulin alpha-1 chain [K07374]
* 6568140: tubulin alpha chain [K07374]
* alphaTub85E (6569996): tubulin alpha-2 chain [K07374]
* betaTub60D (6560280): tubulin beta-3 chain [K07375]
* betaTub56D (6560351): tubulin beta-1 chain [K07375]
* betaTub85D (6563086): tubulin beta-2 chain [K07375]
* betaTub65B (6565009): probable tubulin beta chain CG32396 [K07375]
* betaTub97EF (6568549): tubulin beta chain isoform X1 [K07375]
* Cad96Ca (6564406): tyrosine kinase receptor Cad96Ca [K04362; EC 2.7.10.1]
* cora (6568664): protein 4.1 homolog isoform X1 [K23961]
* Fas2 (6565753): fasciclin-2 isoform X1 [K06491]
* Appl (6565937): amyloid-beta-like protein isoform X4 [K04520]
* Nrx-IV (6559017): neurexin-4 isoform X1 [K07380]
* shaker (6565442): potassium voltage-gated channel protein Shaker isoform X2 [K04874]
* 6562862: dynein light chain 1, cytoplasmic [K10418]
* 6562863: dynein light chain 1, cytoplasmic [K10418]
* 6565763: dynein light chain 1, cytoplasmic [K10418]
* NetA (6565422): netrin-A isoform X1 [K06843]
* 6565425: netrin-B [K06843]
* Fak (6560353): focal adhesion kinase 1 isoform X2 [K05725; EC 2.7.10.2]
* Src64B (6557856): tyrosine-protein kinase Src64B [K05704; EC 2.7.10.2]
* 116805005: ras-like GTP-binding protein Rho1 [K04513]
* 6560052: ras-like GTP-binding protein Rho1 [K04513]
* Rho1 (6560749): ras-like GTP-binding protein Rho1 [K04513]
* Pak3 (6563835): serine/threonine-protein kinase PAK 2 [K04409; EC 2.7.11.1]
* Pak (6564346): serine/threonine-protein kinase Pak [K04409; EC 2.7.11.1]
* Cdc42 (6564863): cdc42 homolog [K04393]
* Rac1 (6556711): ras-related protein Rac1 [K04392]
* Rac2 (6557280): ras-related protein Rac2 [K04392]
* RhoL (6563965): ras-like GTP-binding protein RhoL [K04392]
* Mtl (6567644): ras-related C3 botulinum toxin substrate 1 [K04392]
* sl (6564826): 1-phosphatidylinositol 4,5-bisphosphate phosphodiesterase gamma-1 [K01116; EC 3.1.4.11]
* unc-5 (6559827): netrin receptor unc-5 [K07521]
* csw (6566332): tyrosine-protein phosphatase corkscrew isoform X1 [K07293; EC 3.1.3.48]
* sli (6559138): LOW QUALITY PROTEIN: protein slit [K06839]
* robo1 (6559259): protein sax-3 [K06754]
* Abl (6558858): tyrosine-protein kinase Abl isoform X4 [K06619; EC 2.7.10.2]
* Akt (6564024): RAC serine/threonine-protein kinase [K04456; EC 2.7.11.1]
* 6568581: glycogen synthase kinase-3 [K03083; EC 2.7.11.26]
* arm (6569289): armadillo segment polarity protein isoform X1 [K02105]
* 6560818: CDK5 and ABL1 enzyme substrate 1 isoform X1 [K28621]
* sns (6568694): nephrin [K24496]
* WASp (6567366): neural Wiskott-Aldrich syndrome protein [K23612]
* mbt (6565213): serine/threonine-protein kinase PAK mbt [K05736; EC 2.7.11.1]
* zip (6560233): myosin heavy chain, non-muscle isoform X1 [K10352]
* sqh (6565781): myosin regulatory light chain sqh [K12757]
* Mlc-c (6565923): myosin-2 essential light chain [K12751]
* 6566513: myosin-2 essential light chain [K12751]
* Pax (6566991): leupaxin isoform X1 [K05760]
* Arf51F (6560935): ADP-ribosylation factor 6 [K07941]
* rst (6565119): irregular chiasm C-roughest protein [K25874]
* pyd (6567858): tight junction protein ZO-1 isoform X6 [K05701]
* Magi (6559384): membrane-associated guanylate kinase, WW and PDZ domain-containing protein 1 [K05631]
* dock (6562323): cytoplasmic protein NCK1 [K19862]
* Arp2 (6565534): actin-related protein 2 isoform X2 [K17260]
* Arp3 (6558792): actin-related protein 3 [K18584]
* Arpc1 (6561702): actin-related protein 2/3 complex subunit 1A-B [K05757]
* Arpc2 (6562072): actin-related protein 2/3 complex subunit 2 [K05758]
* Arpc3A (6562969): actin-related protein 2/3 complex subunit 3 [K05756]
* Arpc3B (6565631): actin-related protein 2/3 complex subunit 3 [K05756]
* Arpc4 (6560641): actin-related protein 2/3 complex subunit 4 [K05755]
* Arpc5 (6562577): actin-related protein 2/3 complex subunit 5-A [K05754]
* baz (6565176): partitioning defective 3 homolog [K04237]
* par-6 (6564573): partitioning defective protein 6 [K06093]
* aPKC (6559922): atypical protein kinase [K06069; EC 2.7.11.13]
